Glutathione biosynthesis in Enterococcus plantarum

Class: Sulfur metabolism. Proteins placed by automatic annotation (unreviewed entries).

Sub-pathway: glutathione from L-cysteine and L-glutamate
Step 1 of 2: glutamate--cysteine ligase (EC 6.3.2.2); glutathione synthase (EC 6.3.2.3). Genes: gshAB (CI088_02930, A0A2W3ZIW7)
  L-cysteine + L-glutamate + ATP = gamma-L-glutamyl-L-cysteine + ADP + phosphate + H(+) [RHEA:13285]
  gamma-L-glutamyl-L-cysteine + glycine + ATP = glutathione + ADP + phosphate + H(+) [RHEA:13557]
